Organism: Saccharomycodes ludwigii. Proteins placed by automatic annotation (unreviewed entries).

Sub-pathway: L-arginine from L-ornithine and carbamoyl phosphate
Step 3 of 3: argininosuccinate lyase (EC 4.3.2.1). Genes: SCODWIG_00014 (A0A376B0R8)
  2-(N(omega)-L-arginino)succinate = fumarate + L-arginine [RHEA:24020]

Sub-pathway: N(2)-acetyl-L-ornithine from L-glutamate
Step 1 of 4: amino-acid N-acetyltransferase (EC 2.3.1.1). Genes: SCODWIG_00191 (A0A376B2S3)
  L-glutamate + acetyl-CoA = N-acetyl-L-glutamate + CoA + H(+) [RHEA:24292]
Step 1 of 4: amino-acid N-acetyltransferase (EC 2.3.1.1); glutamate N-acetyltransferase (EC 2.3.1.35). Genes: SCODWIG_02675 (A0A376B8R6)
  L-glutamate + acetyl-CoA = N-acetyl-L-glutamate + CoA + H(+) [RHEA:24292]
  N(2)-acetyl-L-ornithine + L-glutamate = N-acetyl-L-glutamate + L-ornithine [RHEA:15349]

Not placed at a step:
Other members. Genes: SCODWIG_01015 (A0A376B440), SCODWIG_02468 (A0A376B7P4)

Pathway: L-arginine biosynthesis (amino-acid biosynthesis) in Saccharomycodes ludwigii.
